Organism: Asticcacaulis excentricus CB 48. Proteins placed by automatic annotation (unreviewed entries).

Sub-pathway: L-threonine from L-aspartate
Step 1 of 5: aspartate kinase (EC 2.7.2.4). Genes: Astex_3246 (E8RTR0)
  L-aspartate + ATP = 4-phospho-L-aspartate + ADP [RHEA:23776]
Step 2 of 5: aspartate-semialdehyde dehydrogenase (EC 1.2.1.11). Genes: asd (Astex_0380, E8RQ19), asd (Astex_3013, E8RT28)
  L-aspartate 4-semialdehyde + phosphate + NADP(+) = 4-phospho-L-aspartate + NADPH + H(+) [RHEA:24284]
Step 4 of 5: homoserine kinase (EC 2.7.1.39). Genes: thrB (Astex_2339, E8RN93)
  L-homoserine + ATP = O-phospho-L-homoserine + ADP + H(+) [RHEA:13985]
Step 5 of 5: threonine synthase (EC 4.2.3.1). Genes: Astex_2325 (E8RN80)
  O-phospho-L-homoserine + H2O = L-threonine + phosphate [RHEA:10840]

Not placed at a step:
Other members. Genes: Astex_1172 (E8RN15)

Pathway: L-threonine biosynthesis (amino-acid biosynthesis) in Asticcacaulis excentricus CB 48.
